Mesodermal commitment pathway
Sus scrofa pathway, WikiPathways WP2857
This pathway was inferred from Homo sapiens pathway WP2857.gpml (WP2857_r137825) with a 93.0% conversion rate.
Classified as: regulatory pathway

Model depicting mesodermal specification based on the literature and highly enriched gene expression profiles via comparison across dozens of independent induced and embryonic pluripotent stem cell lines, following differentiation to multiple lineages (ectoderm, mesoderm, endoderm, embryoid body). The underlying genomic data can be obtained from www.synapse.org.

Proteins on this pathway have targeted assays available via the CPTAC Assay Portal.

Developed using Gene Ontology mesoderm process associated genes and interactions from the software NetPerspective (AltAnalyze). A preliminary layout was obtained using the exported SIF file in Cytoscape's Cerebral plugin.

Steps of the pathway (the order is not curated; it follows the arrows of the diagram):
1. INHBA is linked to WNT3A
2. INHBA -> BMP4
3. INHBA -| NODAL
4. INHBA -> ACVR2A
5. INHBA -> ACVR2B
6. INHBA -> ACVR1
7. WNT3A -> DKK1
8. DKK1 -> WNT3
9. WNT3 -> DKK1
10. WNT3 -> (FZD4, FZD5, FZD8)
11. (FZD4, FZD5, FZD8) -> T (dashed line; PMID 10617567)
12. T is required for WNT3
13. T is required for (ZIC2, TRIM28, MEIS1, ADAM19, FOXA2, MSGN1, FGF8, AXIN2) (PMID 10617567)
14. (ZIC2, TRIM28, MEIS1, ADAM19, FOXA2, MSGN1, FGF8, AXIN2) -> Mesoderm Specification
15. BMP4 -> BMPR1A
16. BMP4 -> BMPR2
17. BMP4 is linked to SMAD1
18. BMPR1A -> BMPR2
19. BMPR1A -> ACVR1
20. BMPR1A -> SMAD1
21. BMPR2 -> BMP4
22. BMPR2 -> BMPR1A
23. BMPR2 is linked to ACVR1
24. BMPR2 -> SMAD1
25. ACVR1 is linked to ACVR2A
26. ACVR1 -> BMPR1A
27. ACVR1 is linked to BMPR2
28. ACVR1 is linked to SMAD3
29. ACVR1 -> SMAD1
30. ACVR1 -> SMAD2
31. ACVR2A is linked to ACVR1
32. SMAD3 -> BMP7
33. SMAD3 is linked to EPB41L5
34. SMAD3 is linked to YAP1
35. SMAD3 -> SMAD1
36. SMAD3 -> AXIN1
37. SMAD3 -> SMAD2
38. SMAD3 is linked to SMAD4
39. SMAD3 -> SNAI1
40. BMP7 -> ACVR2A
41. BMP7 -> BMPR1A
42. BMP7 -> BMPR2
43. BMP7 is linked to ACVR2B
44. BMP7 -> ACVR1
45. BMP7 is linked to SMAD1
46. ACVR2B is linked to SMAD2
47. SMAD2 drives transcription or translation of NODAL
48. SMAD2 is linked to PRKAR1A
49. SMAD2 is linked to SMAD3
50. SMAD2 is linked to EPB41L5
51. SMAD2 is linked to YAP1
52. SMAD2 is linked to SMAD1
53. SMAD2 -> FOXH1
54. SMAD2 -> LEF1
55. SMAD2 -> NANOG
56. NODAL -> ACVR2A
57. NODAL -> ACVR2B
58. NODAL is linked to SMAD2
59. PRKAR1A -> PRKACA
60. PRKACA -> RPL38
61. PRKACA -> PRKAR1A
62. PRKACA -> HAND1
63. YAP1 is linked to TEAD1
64. YAP1 is linked to SMAD2
65. TEAD1 is linked to YAP1
66. TEAD1 is linked to SRF
67. SRF -> HMGA2
68. HMGA2 is linked to SMAD1
69. SMAD1 -> SMAD3
70. SMAD1 is linked to YAP1
71. SMAD1 is linked to SMAD2
72. SMAD1 is linked to SMAD4
73. SMAD4 is linked to SMAD3
74. SMAD4 is linked to SMAD1
75. SMAD4 is linked to SMAD2
76. SMAD4 is linked to SNAI1
77. SMAD4 -> LEF1
78. SMAD4 -> TCF7L1
79. LEF1 is linked to SMAD3
80. LEF1 -> NANOG
81. NANOG drives transcription or translation of NODAL
82. NANOG drives transcription or translation of EOMES
83. NANOG -> GDF3
84. NANOG -> TBX3
85. TBX3 drives transcription or translation of KLF4
86. KLF4 is linked to SMAD3
87. KLF4 is linked to SMAD2
88. KLF4 -> SRF
89. TCF7L1 drives transcription or translation of SNAI1
90. TCF7L1 drives transcription or translation of NANOG
91. FOXH1 drives transcription or translation of NODAL
92. FOXH1 is linked to SMAD3
93. FOXH1 -> SMAD2
94. FOXH1 is linked to SMAD4
95. AXIN1 is linked to SMAD3
96. AXIN1 is linked to HTT
97. HTT -> SETD2
98. SETD2 is linked to SMAD3
99. SETD2 -> HTT
100. NOG -| AMH
101. NOG -> BMP4
102. NOG -| BMP7
103. AMH -> BMPR2
104. TWSG1 -> CHRD
105. TWSG1 -> BMP4
106. TWSG1 -> BMP7
107. CHRD -| AMH
108. CHRD -> BMP4
109. CHRD -| BMP7
110. FGFR1 is linked to JAK2
111. FGFR1 -> SNAI1
112. ssc-mir-125b-1 (MIR125B-1) -| (POU5F1, NANOG) (dashed line; PMID 22545159)
113. (MIR200A, MIR141-5p) -| MIR200A and MIR141 Targets (Induced in Endoderm) (KLF5, PAX6, ARID5B, HNF4A, GATA6, FOXC1, FOXA1, PITX2, FOXA2, RARB, BHLHE40, GATA3, SOX17)
114. MIR653 -| MIR653 Targets (Induced in Stem Cells) (PLCH1, WDFY2, SESN1, DDAH1, PBX1, PARP8, HPRT1, TCF4, ACACA, TRERF1)
115. MIR653 -| MIR653 Targets (Induced in Ectoderm) (WDFY2, PARP8, RGS10, CUL4B, SESN1, SCHIP1, PLCH1, TRIM5, CEP250, PBX1, SLC2A12, EMSY, ATP8B2, HPRT1, VAV3, TCF4)
116. MIR372 -| MIR372 Targets (Induced in Stem Cells) (WDCP, CSRP2, CCND1, CCDC6, ASCC3, CCDC88A, ARL4A, C6orf201)
117. MIR372 -| MIR372 Targets (Induced in Ectoderm) (ATP8B2, CEP250, EMSY, C9orf72, CSRP2, ARL4A, CCND1)
118. MIR373 -| MIR373 Targets (Induced in Ectoderm) (ZNF462, ELP4, PHF6, TOX3, EMSY)
119. MIR373 -| MIR373 Targets (Induced in Stem Cells)
120. TEAD2 is linked to YAP1
121. LATS1 -> YAP1
122. MACF1 is linked to AXIN1
123. PPP2CA is linked to AXIN1
124. ssc-mir-375 (MIR375) -| MIR375 Targets (Induced in Ectoderm) (PIAS1, NLK, BCORL1, DIP2A, AHDC1, CRTC1, ELK4, PBX3, ZFHX4)
125. ssc-mir-375 (MIR375) -| MIR375 Targets (Induced in Stem Cells) (UBR5, SOX21, C1QBP, ZIC3, TRIM71, DNMT3B, WDHD1, JARID2, CTBP2, MTF2, ZIC5, AEBP2, NCAPG2, ZNF281, GRHL2, TET1)
126. MIR302C -| (LEFTY1, LEFTY2 (LEFTY1)) (PMID 21266536)
127. (LEFTY1, LEFTY2 (LEFTY1)) -| NODAL
128. EXT1 is linked to EXT2
129. (EXT1, EXT2) -> Mesoderm Specification
130. SMAD6 -| TBX6 (PMID 19561075)
131. TBX6 -> DLL1
132. TBX6 -> HES7 (PMID 11260262)
133. TBX6 -| SOX2 (PMID 21331042)
134. DLL1 -> Mesoderm Specification (PMID 15986483)
135. HES7 -| Ectoderm Specification
136. SOX2 -> Ectoderm Specification
137. FOXC1 -> TBX1
138. TBX1 -| SMAD1
139. SOX2 is required for (LEFTY1, LEFTY2 (LEFTY1))
140. NFE2L2 is required for (LEFTY1, LEFTY2 (LEFTY1))
141. FOXC2 -> TBX1
142. KDM6A is linked to SRF
143. MIXL1 -> Mesoderm Specification

Gene products (145): PIAS1, NLK, BCORL1, DIP2A, AHDC1, CRTC1, ELK4, PBX3, ZFHX4, PLCH1, WDFY2, WDCP, PRKACA, EOMES, NOG, GDF3, RARG, PARP8, TEAD2, NODAL, GRHL2, HES7, SMAD1, SESN1, RGS10, SMAD3, FOXC1, KLF5, JAK2, ZIC2, CSRP2, CUL4B, SMAD4, DLL1, YAP1, EXT1, DDAH1, TRIM28, ATP8B2, CCND1, PAX6, ASCC3, ZNF462, NABP2, MEIS1, BMP4, HTT, TEAD1, BMPR2, CEP250, EMSY, MACF1, PBX1, MIR125B-1, ARID5B, TBX6, CCDC6, ELP4, ACVR2A, SCHIP1, HNF4A, ADAM19, C9orf72, TBX3, GATA6, SMAD6, WNT3A, TCF7L1, PHF6, FGFR1, LATS1, TBX1, CCDC88A, KDM6A, AXIN1, HPRT1, ARL4A, EPB41L5, MBTD1, BMP7, ACVR2B, NANOG, FOXA1, TCF4, SNAI1, FOXA2, TOX3, POU5F1, MIXL1, RPL38, SLC2A12, FOXH1, PITX2, CHRD, FOXC2, WNT3, ACACA, KLF4, SETD2, BMPR1A, TOX, INHBA, TRERF1, SOX2, MSGN1, LEF1, PRKAR1A, HMGA2, SRF, TWSG1, HAND1, PPP2CA, ACVR1, SMAD2, DKK1, EXT2, RARB, LEFTY1, BHLHE40, VAV3, AMH, GATA3, SOX17, FZD4, FZD5, FZD8, FGF8, AXIN2, NFE2L2, MIR375, UBR5, SOX21, C1QBP, ZIC3, TRIM71, DNMT3B, WDHD1, JARID2, CTBP2, MTF2, ZIC5, AEBP2, NCAPG2, ZNF281, TET1

Diagram labels: Nucleus
References:
- Takemoto T et al. (2011) Tbx6-dependent Sox2 regulation determines neural or mesodermal fate in axial stem cells. Nature. PMID 21331042
- White PH et al. (2005) Dll1 is a downstream target of Tbx6 in the paraxial mesoderm. Genesis. PMID 15986483
- Wong SS et al. (2012) miR-125b promotes early germ layer specification through Lin28/let-7d and preferential differentiation of mesoderm in embryonic stem cells. PLoS One. PMID 22545159
- Barroso-delJesus A et al. (2011) The Nodal inhibitor Lefty is negatively modulated by the microRNA miR-302 in embryonic stem cells. FASEB J. PMID 21266536
- Chen YL et al. (2009) Smad6 inhibits the transcriptional activity of Tbx6 by mediating its degradation. J Biol Chem. PMID 19561075
- Bessho Y et al. (2001) Hes7: a bHLH-type repressor gene regulated by Notch and expressed in the presomitic mesoderm. Genes Cells. PMID 11260262
- Yamaguchi TP et al. (1999) T (Brachyury) is a direct target of Wnt3a during paraxial mesoderm specification. Genes Dev. PMID 10617567